Organism: Bifidobacterium animalis subsp. lactis AD011. Proteins placed by automatic annotation (unreviewed entries).

Sub-pathway: L-threonine from L-aspartate
Step 1 of 5: aspartate kinase (EC 2.7.2.4). Genes: askA (BLA_0203, B8DVK4), askB (BLA_0204, B8DVK5)
  L-aspartate + ATP = 4-phospho-L-aspartate + ADP [RHEA:23776]
Step 2 of 5: aspartate-semialdehyde dehydrogenase (EC 1.2.1.11). Genes: asd (BLA_0205, B8DVK6)
  L-aspartate 4-semialdehyde + phosphate + NADP(+) = 4-phospho-L-aspartate + NADPH + H(+) [RHEA:24284]
Step 3 of 5: homoserine dehydrogenase (EC 1.1.1.3). Genes: thrA (BLA_0616, B8DWQ8)
  L-homoserine + NAD(+) = L-aspartate 4-semialdehyde + NADH + H(+) [RHEA:15757]
  L-homoserine + NADP(+) = L-aspartate 4-semialdehyde + NADPH + H(+) [RHEA:15761]
Step 4 of 5: homoserine kinase (EC 2.7.1.39). Genes: thrB (BLA_0615, B8DWQ7)
  L-homoserine + ATP = O-phospho-L-homoserine + ADP + H(+) [RHEA:13985]

Pathway: L-threonine biosynthesis (amino-acid biosynthesis) in Bifidobacterium animalis subsp. lactis AD011.
